Organism: Candidatus Thorarchaeota archaeon bin8, genome GCA_020355105.1 (Asgardarchaeota); 1 of 18 orthologous groups of one pathway present.

- VirB11, Type IV secretion system ATPase VirB11/Archaellum biosynthesis ATPase ArlI/FlaI (COG0630): JSW05_09825 (UCH03878.1, 532 aa)
Not found in this genome: VirB1 (COG6031), VirB2 (COG3838), VirB3 (COG3702), VirB4 (COG3451), VirB5 (COG6032), VirB6 (COG3704), VirB7 (COG6033), VirB8 (COG3736), VirB9 (COG3504), VirB10 (COG2948), VirD2 (COG3843), VirD4 (COG3505), VirJ (COG3946), TraF (COG4959), TrbD (COG5268), TrbF (COG3701), TrbL (COG3846)

Pathway or system: Type IV secretion system.
